Nutrient uptake > transition metal homeostasis > regulation > regulatory protein (KIN17) of copper homeostasis
Zea mays, MapMan bin assignment (MapMan store resource 537)

Identifier: 25.4.2.2
Parent bin: Nutrient uptake > transition metal homeostasis > regulation

Genes assigned to this bin (2):
- LOC100273614 (DNA/RNA-binding protein Kin17 conserved region)
- LOC100283771 (antigenic determinant of rec-A protein)
